# Galactose metabolism - Nocardioides bizhenqiangii
KEGG pathway nbi00052
Organism: Nocardioides bizhenqiangii (Prokaryotes > Bacteria > Actinomycetota > Nocardioides)
Projected from a reference pathway through KEGG orthologs, so not all of it need apply to this organism.
Only part of this genome's gene assignments is listed here.
Class: Metabolism > Carbohydrate metabolism

UDP-Galf biosynthesis, UDP-Glc => UDP-Galf (module M01004, complete in this genome):
1) UDP-glucose <=> UDP-alpha-D-galactose (R00291, EC 5.1.3.2). Catalysed by UDP-glucose 4-epimerase: SHK19_01685, SHK19_07600, galE (SHK19_18320).
2) UDP-alpha-D-galactose <=> UDP-alpha-D-galactofuranose (R00505, EC 5.4.99.9). Catalysed by UDP-galactopyranose mutase: glf (SHK19_16165).

Galactose degradation, Leloir pathway, galactose => alpha-D-glucose-1P (module M00632, partly present):
1) D-Galactose <=> alpha-D-Galactose (R10619, EC 5.1.3.3). Catalysed by aldose 1-epimerase: SHK19_20710.
2) alpha-D-Galactose => alpha-D-Galactose 1-phosphate. ATP + alpha-D-Galactose <=> ADP + alpha-D-Galactose 1-phosphate (R01092, EC 2.7.1.6). Catalysed by galactokinase: galK (SHK19_11620).
3) alpha-D-Galactose 1-phosphate + UDP-glucose <=> UDP-alpha-D-galactose + D-Glucose 1-phosphate. Reaction R00955.
4) UDP-alpha-D-galactose <=> UDP-glucose. Reaction R00291 (SHK19_01685, SHK19_07600, galE), as in step 1 of module M01004.

Further reactions:
D-Tagatose 6-phosphate <=> D-Tagatose 1,6-bisphosphate. D-Tagatose 6-phosphate + ATP <=> D-Tagatose 1,6-bisphosphate + ADP (R03236, EC 2.7.1.11). Catalysed by ATP-dependent phosphofructokinase / diphosphate-dependent phosphofructokinase: SHK19_13845.
D-Galactose <=> D-Tagatose (R13545, EC 5.3.1.4). Catalysed by L-arabinose isomerase: araA (SHK19_20665).
alpha-D-Glucose <=> alpha-D-Glucose 6-phosphate. ATP + alpha-D-Glucose <=> ADP + alpha-D-Glucose 6-phosphate (R01786, EC 2.7.1.2). Catalysed by glucokinase: SHK19_04400, SHK19_13895, SHK19_13900.
Sucrose => D-Glucose + D-Fructose. Sucrose + H2O <=> D-Fructose + D-Glucose (R00801, EC 3.2.1.20). Catalysed by alpha-glucosidase: SHK19_20060.
D-Glucose 1-phosphate <=> UDP-glucose. UTP + D-Glucose 1-phosphate <=> Diphosphate + UDP-glucose (R00289, EC 2.7.7.9). Catalysed by UTP--glucose-1-phosphate uridylyltransferase: SHK19_02705.

Modules complete in this genome:
UDP-Galf biosynthesis, UDP-Glc => UDP-Galf (M01004)
